Organism: Flavobacterium beibuense. Proteins placed by automatic annotation (unreviewed entries).

Sub-pathway: S-adenosyl-L-methionine from L-methionine
Step 1 of 1: methionine adenosyltransferase (EC 2.5.1.6). Genes: metK (NU09_1761, A0A444WC91)
  L-methionine + ATP + H2O = S-adenosyl-L-methionine + phosphate + diphosphate [RHEA:21080]

Pathway: S-adenosyl-L-methionine biosynthesis (amino-acid biosynthesis) in Flavobacterium beibuense.
